L-proline biosynthesis in Adlercreutzia rubneri

Class: Amino-acid biosynthesis. Proteins placed by automatic annotation (unreviewed entries).

Sub-pathway: L-glutamate 5-semialdehyde from L-glutamate
Step 1 of 2: glutamate 5-kinase (EC 2.7.2.11). Genes: proB (GO707_11515, A0A7K1T8A8)
  L-glutamate + ATP = L-glutamyl 5-phosphate + ADP [RHEA:14877]
Step 2 of 2: glutamate-5-semialdehyde dehydrogenase (EC 1.2.1.41). Genes: proA (GO707_11510, A0A7K1T878)
  L-glutamate 5-semialdehyde + phosphate + NADP(+) = L-glutamyl 5-phosphate + NADPH + H(+) [RHEA:19541]

Sub-pathway: L-proline from L-glutamate 5-semialdehyde
Step 1 of 1: pyrroline-5-carboxylate reductase (EC 1.5.1.2). Genes: proC (GO707_10795, A0A7K1T7U8)
  L-proline + NADP(+) = (S)-1-pyrroline-5-carboxylate + NADPH + 2 H(+) [RHEA:14109]
  L-proline + NAD(+) = (S)-1-pyrroline-5-carboxylate + NADH + 2 H(+) [RHEA:14105]
